MapMan bin: Vesicle trafficking > exocytic trafficking > Exocyst complex > component SEC5
Species: Citrus clementina
Database: MapMan bin assignment (PLAZA 5.0)
Identifier: 22.5.1.3
Parent bin: Vesicle trafficking > exocytic trafficking > Exocyst complex

Genes assigned to this bin (1):
- LOC18042821 (exocyst complex component SEC5A)
